Entner-Doudoroff pathway in Sphingomonas leidyi

Class: Carbohydrate metabolism. Proteins placed by automatic annotation (unreviewed entries).

Member: phosphogluconate dehydratase (EC 4.2.1.12). Genes: edd (FHR20_001276, A0A7X5UYP6)
  6-phospho-D-gluconate = 2-dehydro-3-deoxy-6-phospho-D-gluconate + H2O [RHEA:17277]
